# DNA damage response > nucleotide excision repair (NER) > multi-functional TFIIh complex > CAK kinase module

Organism: Lupinus albus
Source: MapMan bin assignment (PLAZA 5.0)

DNA damage response > nucleotide excision repair (NER) > multi-functional TFIIh complex > CAK kinase module > scaffolding subunit TFB3 (2):
- Lalb_Chr16g0380631
- Lalb_Chr05g0215351

DNA damage response > nucleotide excision repair (NER) > multi-functional TFIIh complex > CAK kinase module > cyclin subunit (1):
- Lalb_Chr02g0155631

DNA damage response > nucleotide excision repair (NER) > multi-functional TFIIh complex > CAK kinase module > cyclin-dependent kinase subunit (3):
Lalb_Chr22g0353311, Lalb_Chr14g0370801, Lalb_Chr24g0398001

Identifier: 14.6.3.1
Parent bin: DNA damage response > nucleotide excision repair (NER) > multi-functional TFIIh complex
Child terms with annotated genes: DNA damage response > nucleotide excision repair (NER) > multi-functional TFIIh complex > CAK kinase module > scaffolding subunit TFB3 (2); DNA damage response > nucleotide excision repair (NER) > multi-functional TFIIh complex > CAK kinase module > cyclin subunit (1); DNA damage response > nucleotide excision repair (NER) > multi-functional TFIIh complex > CAK kinase module > cyclin-dependent kinase subunit (3)
